A KEGG organism pathway
Organism: Pseudomonas marincola (Prokaryotes > Bacteria > other Gammaproteobacteria > Pseudomonas)
The steps and any description are KEGG's general ones. This genome's genes are matched to them by orthology.
Only part of this genome's gene assignments is listed here.

Reaction sequence 1:
1. Pyruvate + Thiamin diphosphate => 2-(alpha-Hydroxyethyl)thiamine diphosphate. Pyruvate + Thiamin diphosphate <=> 2-(alpha-Hydroxyethyl)thiamine diphosphate + CO2 (R00014, EC 1.2.4.1). Catalysed by pyruvate dehydrogenase E1 component: aceE (PMYSY11_4077).
2. 2-(alpha-Hydroxyethyl)thiamine diphosphate + Enzyme N6-(lipoyl)lysine <=> [Dihydrolipoyllysine-residue acetyltransferase] S-acetyldihydrolipoyllysine + Thiamin diphosphate (R03270, EC 1.2.4.1). Catalysed by pyruvate dehydrogenase E1 component: aceE.
3. [Dihydrolipoyllysine-residue acetyltransferase] S-acetyldihydrolipoyllysine <=> Acetyl-CoA + Enzyme N6-(dihydrolipoyl)lysine. Acetyl-CoA + Enzyme N6-(dihydrolipoyl)lysine <=> CoA + [Dihydrolipoyllysine-residue acetyltransferase] S-acetyldihydrolipoyllysine (R02569, EC 2.3.1.12). Catalysed by pyruvate dehydrogenase E2 component (dihydrolipoyllysine-residue acetyltransferase): aceF (PMYSY11_4078).
  Alternative to steps 1-3: Pyruvate => Acetyl-CoA. Pyruvate + CoA + NAD+ <=> Acetyl-CoA + CO2 + NADH + H+ (R00209, EC 1.2.1.104). Catalysed by pyruvate dehydrogenase E1 component: aceE; dihydrolipoyl dehydrogenase: lpd (PMYSY11_1681), lpd (PMYSY11_2463); pyruvate dehydrogenase E2 component (dihydrolipoyllysine-residue acetyltransferase): aceF.
4. Enzyme N6-(dihydrolipoyl)lysine <=> Enzyme N6-(lipoyl)lysine. Enzyme N6-(dihydrolipoyl)lysine + NAD+ <=> Enzyme N6-(lipoyl)lysine + NADH + H+ (R07618, EC 1.8.1.4). Catalysed by dihydrolipoyl dehydrogenase: lpd.

Reaction sequence 2:
1. Acetyl-CoA <=> Acetyl phosphate. Acetyl-CoA + Orthophosphate <=> CoA + Acetyl phosphate (R00230, EC 2.3.1.8). Catalysed by phosphate acetyltransferase: pta (PMYSY11_0937); phosphate acetyltransferase: pta (PMYSY11_0848).
2. Acetyl phosphate <=> Acetate. ATP + Acetate <=> ADP + Acetyl phosphate (R00315, EC 2.7.2.1). Catalysed by acetate kinase: ackA (PMYSY11_0849).

Reaction sequence 3 (genes listed for only part of it):
1. Phosphoenolpyruvate => Oxaloacetate. Orthophosphate + Oxaloacetate <=> H2O + Phosphoenolpyruvate + CO2 (R00345, EC 4.1.1.31). Catalysed by phosphoenolpyruvate carboxylase: ppc (PMYSY11_3308).
2. Oxaloacetate <=> (S)-Malate. Reaction R00343.
3. (S)-Malate <=> Pyruvate + CO2. (S)-Malate + NADP+ <=> Pyruvate + CO2 + NADPH + H+ (R00216, EC 1.1.1.40). Catalysed by malate dehydrogenase (oxaloacetate-decarboxylating)(NADP+): maeB (PMYSY11_4130).
4. Pyruvate <=> Phosphoenolpyruvate. Reaction R00206.

Further reactions:
  Pyruvate <=> Phosphoenolpyruvate. ATP + Pyruvate + H2O <=> AMP + Phosphoenolpyruvate + Orthophosphate (R00199, EC 2.7.9.2). Catalysed by pyruvate, water dikinase: ppsA (PMYSY11_2556).
  Phosphoenolpyruvate => Pyruvate. ATP + Pyruvate <=> ADP + Phosphoenolpyruvate (R00200, EC 2.7.1.40). Catalysed by pyruvate kinase: pykA (PMYSY11_1200), pyk (PMYSY11_1954).
  Acetyl phosphate => Acetate. Acetyl phosphate + H2O <=> Acetate + Orthophosphate (R00317, EC 3.6.1.7). Catalysed by acylphosphatase: acyP (PMYSY11_1497).
  Acetate <=> Acetyl adenylate. ATP + Acetate <=> Diphosphate + Acetyl adenylate (R00316, EC 6.2.1.1). Catalysed by acetyl-CoA synthetase: acs (PMYSY11_1945), PMYSY11_2256, acs (PMYSY11_3651).
  Acetyl adenylate <=> Acetyl-CoA. Acetyl adenylate + CoA <=> AMP + Acetyl-CoA (R00236, EC 6.2.1.1). Catalysed by acetyl-CoA synthetase: acs, PMYSY11_2256.
  Acetyl-CoA => Acetoacetyl-CoA. 2 Acetyl-CoA <=> CoA + Acetoacetyl-CoA (R00238, EC 2.3.1.9). Catalysed by acetyl-CoA C-acetyltransferase: thlA (PMYSY11_0837), yqeF (PMYSY11_2209), atoB (PMYSY11_2254), PMYSY11_2646, yqeF (PMYSY11_3653).
  Acetyl-CoA => (S)-Malate. (S)-Malate + CoA <=> Acetyl-CoA + H2O + Glyoxylate (R00472, EC 2.3.3.9). Catalysed by malate synthase: glcB (PMYSY11_3878), glcB (PMYSY11_4369).
  Pyruvate => Oxaloacetate. ATP + Pyruvate + HCO3- <=> ADP + Orthophosphate + Oxaloacetate (R00344, EC 6.4.1.1). Catalysed by pyruvate carboxylase subunit A: accC (PMYSY11_4432); pyruvate carboxylase subunit B: pycB (PMYSY11_4431).
  Oxaloacetate => Pyruvate. Oxaloacetate <=> Pyruvate + CO2 (R00217, EC 4.1.1.112). Catalysed by oxaloacetate decarboxylase: PMYSY11_4000.
  Acetate <=> Acetyl-CoA. Succinyl-CoA + Acetate <=> Acetyl-CoA + Succinate (R10343, EC 2.8.3.18). Catalysed by succinyl-CoA:acetate CoA-transferase: cat (PMYSY11_4388).
  Acetyl-CoA => Malonyl-CoA. ATP + Acetyl-CoA + HCO3- <=> ADP + Orthophosphate + Malonyl-CoA (R00742, EC 6.4.1.2). Catalysed by acetyl-CoA carboxylase, biotin carboxylase subunit: accC (PMYSY11_3978); acetyl-CoA carboxylase carboxyl transferase subunit alpha: accA (PMYSY11_3254); acetyl-CoA carboxylase carboxyl transferase subunit beta: accD (PMYSY11_2921); acetyl-CoA carboxylase biotin carboxyl carrier protein: accB (PMYSY11_3977).
  Acetyl-CoA <=> Acetate. Acetyl-CoA + Propanoate <=> Acetate + Propanoyl-CoA (R00928, EC 2.8.3.1). Catalysed by propionate CoA-transferase: carA (PMYSY11_0614).
  Acetyl-CoA => alpha-Isopropylmalate. alpha-Isopropylmalate + CoA <=> Acetyl-CoA + 3-Methyl-2-oxobutanoic acid + H2O (R01213, EC 2.3.3.13). Catalysed by 2-isopropylmalate synthase: leuA (PMYSY11_1024), leuA (PMYSY11_3583).
  (R)-Lactate => Pyruvate. (R)-Lactate + Acceptor <=> Pyruvate + Reduced acceptor (R00297, EC 1.1.99.6). Catalysed by D-lactate dehydrogenase: PMYSY11_1086.
  (R)-Lactate <=> Pyruvate. (R)-Lactate + NAD+ <=> Pyruvate + NADH + H+ (R00704, EC 1.1.1.28). Catalysed by D-lactate dehydrogenase: ldhA (PMYSY11_3019).
  Oxaloacetate <=> Phosphoenolpyruvate. ATP + Oxaloacetate <=> ADP + Phosphoenolpyruvate + CO2 (R00341, EC 4.1.1.49). Catalysed by phosphoenolpyruvate carboxykinase (ATP): pck (PMYSY11_0311).
  Phosphoenolpyruvate => Pyruvate. Nucleoside triphosphate + Pyruvate <=> NDP + Phosphoenolpyruvate (R02320, EC 2.7.1.40). Catalysed by pyruvate kinase: pykA, pyk.
  Oxaloacetate => Pyruvate. Oxaloacetate + 2 Sodium cation <=> Pyruvate + CO2 + 2 Sodium cation (R12212, EC 7.2.4.2). Catalysed by oxaloacetate decarboxylase (Na+ extruding) subunit alpha: oadA (PMYSY11_3152); oxaloacetate decarboxylase (Na+ extruding) subunit gamma: oadG (PMYSY11_3153); carboxybiotin decarboxylase: oadB (PMYSY11_3151).
  (S)-Malate <=> Fumarate. (S)-Malate <=> Fumarate + H2O (R01082, EC 4.2.1.2). Catalysed by fumarate hydratase, class I: PMYSY11_1196; fumarate hydratase, class II: fumC (PMYSY11_1895).
  (S)-Malate <=> Oxaloacetate. (S)-Malate + FAD <=> Oxaloacetate + FADH2 (R01257, EC 1.1.5.4). Catalysed by malate dehydrogenase (quinone): mqo (PMYSY11_1204).
  (S)-Lactate => Pyruvate. (S)-Lactate + 2 Ferricytochrome c <=> Pyruvate + 2 Ferrocytochrome c + 2 H+ (R00196, EC 1.1.2.3). Catalysed by L-lactate dehydrogenase (cytochrome): lldD (PMYSY11_1087).
  Ethanol <=> Acetaldehyde. Ethanol + NADP+ <=> Acetaldehyde + NADPH + H+ (R00746, EC 1.1.1.2). Catalysed by alcohol/geraniol dehydrogenase (NADP+): ahr (PMYSY11_3504).
  Acetaldehyde <=> Acetate. Acetaldehyde + NAD+ + H2O <=> Acetate + NADH + H+ (R00710, EC 1.2.1.3). Catalysed by aldehyde dehydrogenase (NAD+): PMYSY11_2128.
  Acetaldehyde <=> Acetate. Acetaldehyde + NADP+ + H2O <=> Acetate + NADPH + H+ (R00711, EC 1.2.1.-). Catalysed by aldehyde dehydrogenase: aldB (PMYSY11_0180), aldB (PMYSY11_3557).
  Ethanol <=> Acetaldehyde. Ethanol + NAD+ <=> Acetaldehyde + NADH + H+ (R00754, EC 1.1.1.1). Catalysed by S-(hydroxymethyl)glutathione dehydrogenase / alcohol dehydrogenase: frmA (PMYSY11_3246); alcohol dehydrogenase, propanol-preferring: adh (PMYSY11_4409).
  (R)-S-Lactoylglutathione => (R)-Lactate. (R)-S-Lactoylglutathione + H2O <=> Glutathione + (R)-Lactate (R01736, EC 3.1.2.6). Catalysed by hydroxyacylglutathione hydrolase: PMYSY11_0844, gloB (PMYSY11_2499).
  (R)-Lactaldehyde <=> Methylglyoxal. (R)-Lactaldehyde + NAD+ <=> Methylglyoxal + NADH + H+ (R02527, EC 1.1.1.79). Catalysed by glyoxylate/hydroxypyruvate reductase: ghrA (PMYSY11_3776).
  Methylglyoxal => Pyruvate. Methylglyoxal + NAD+ + H2O <=> Pyruvate + NADH + H+ (R00203, EC 1.2.1.22). Catalysed by lactaldehyde dehydrogenase / glycolaldehyde dehydrogenase: aldA (PMYSY11_1038).
  (S)-Lactaldehyde => (S)-Lactate. (S)-Lactaldehyde + NAD+ + H2O <=> (S)-Lactate + NADH + H+ (R01446, EC 1.2.1.22). Catalysed by lactaldehyde dehydrogenase / glycolaldehyde dehydrogenase: aldA.
  (R)-S-Lactoylglutathione <=> Methylglyoxal. (R)-S-Lactoylglutathione <=> Glutathione + Methylglyoxal (R02530, EC 4.4.1.5). Catalysed by lactoylglutathione lyase: gloA (PMYSY11_2825), PMYSY11_3101.
  Ethanol => Acetaldehyde. Ethanol + Ubiquinone <=> Acetaldehyde + Ubiquinol (R09479, EC 1.1.5.5). Catalysed by alcohol dehydrogenase (quinone), cytochrome c subunit: adhB (PMYSY11_0632).

Other genes on the map:
  PMYSY11_0262: Fumarylacetoacetate hydrolase family protein [K29029; EC 5.3.2.2]

This pathway is Pyruvate metabolism - Pseudomonas marincola.
KEGG pathway pmao00620
Class: Metabolism > Carbohydrate metabolism

Modules complete in this genome:
  Phosphate acetyltransferase-acetate kinase pathway, acetyl-CoA => acetate (M00579)
  Pyruvate oxidation, pyruvate => acetyl-CoA (M00307)
